(R)-pantothenate biosynthesis in Azotobacter chroococcum NCIMB 8003

Class: Cofactor biosynthesis. Proteins placed by automatic annotation (unreviewed entries).

Sub-pathway: (R)-pantoate from 3-methyl-2-oxobutanoate
Step 1 of 2: 3-methyl-2-oxobutanoate hydroxymethyltransferase (EC 2.1.2.11). Genes: panB (Achr_7950, A0A0C4WM79)
  (6R)-5,10-methylene-5,6,7,8-tetrahydrofolate + 3-methyl-2-oxobutanoate + H2O = 2-dehydropantoate + (6S)-5,6,7,8-tetrahydrofolate [RHEA:11824]
Step 2 of 2: 2-dehydropantoate 2-reductase (EC 1.1.1.169). Genes: Achr_6310 (A0A0C4WLX3), apbA (Achr_29260, A0A0C4WRX8)
  (R)-pantoate + NADP(+) = 2-dehydropantoate + NADPH + H(+) [RHEA:16233]

Sub-pathway: beta-alanine from L-aspartate
Step 1 of 1: aspartate 1-decarboxylase (EC 4.1.1.11). Genes: panD (Achr_7930, A0A0C4WGQ8)
  L-aspartate + H(+) = beta-alanine + CO2 [RHEA:19497]

Sub-pathway: (R)-pantothenate from (R)-pantoate and beta-alanine
Step 1 of 1: pantoate--beta-alanine ligase (AMP-forming) (EC 6.3.2.1). Genes: panC (Achr_7940, A0A0C4WJS0)
  (R)-pantoate + beta-alanine + ATP = (R)-pantothenate + AMP + diphosphate + H(+) [RHEA:10912]
